Pathway: Metabolism of xenobiotics by cytochrome P450 - Lutzomyia longipalpis
KEGG pathway lll00980
Organism: Lutzomyia longipalpis (Eukaryotes > Animals > Insects > Diptera)
Genes are placed on KEGG's reference pathway by orthology. The organism may not use every step.
Only part of this genome's gene assignments is listed here.
Class: Metabolism > Xenobiotics biodegradation and metabolism

[Reactions]
- (1R,2S)-Naphthalene 1,2-oxide => (1R)-Hydroxy-(2R)-glutathionyl-1,2-dihydronaphthalene. (1R,2S)-Naphthalene 1,2-oxide + Glutathione <=> (1R)-Hydroxy-(2R)-glutathionyl-1,2-dihydronaphthalene (R07002, EC 2.5.1.18). Catalysed by glutathione S-transferase: 129786231, 129787464, 129787465, 129787466, 129787467, 129787468, GstD11 (129787804), gfzf (129788025), 129788700, 129789953, 129789955, 129789956, 129789957, 129789958, 129789970, 129789984, 129790452, 129791271, 129791406, 129792219, 129792282, 129792704, 129793038, 129793236, 129793248, 129795319, 129795695; prostaglandin-H2 D-isomerase / glutathione transferase: GstS1 (129794761).
- (1S,2R)-Naphthalene 1,2-oxide => (1R)-Glutathionyl-(2R)-hydroxy-1,2-dihydronaphthalene. (1S,2R)-Naphthalene 1,2-oxide + Glutathione <=> (1R)-Glutathionyl-(2R)-hydroxy-1,2-dihydronaphthalene (R07003, EC 2.5.1.18). Catalysed by glutathione S-transferase: 129786231, 129787464, 129787465, 129787466, 129787467, 129787468, GstD11, gfzf, 129788700, 129789953, 129789955, 129789956, 129789957, 129789958, 129789970, 129789984, 129790452, 129791271, 129791406, 129792219, 129792282, 129792704, 129793038, 129793236, 129793248, 129795319, 129795695; prostaglandin-H2 D-isomerase / glutathione transferase: GstS1.
- (1S,2R)-Naphthalene 1,2-oxide => (1S)-Hydroxy-(2S)-glutathionyl-1,2-dihydronaphthalene. (1S,2R)-Naphthalene 1,2-oxide + Glutathione <=> (1S)-Hydroxy-(2S)-glutathionyl-1,2-dihydronaphthalene (R07004, EC 2.5.1.18). Catalysed by glutathione S-transferase: 129786231, 129787464, 129787465, 129787466, 129787467, 129787468, GstD11, gfzf, 129788700, 129789953, 129789955, 129789956, 129789957, 129789958, 129789970, 129789984, 129790452, 129791271, 129791406, 129792219, 129792282, 129792704, 129793038, 129793236, 129793248, 129795319, 129795695; prostaglandin-H2 D-isomerase / glutathione transferase: GstS1.
- 1-Nitronaphthalene-7,8-oxide => 1-Nitro-7-hydroxy-8-glutathionyl-7,8-dihydronaphthalene. 1-Nitronaphthalene-7,8-oxide + Glutathione <=> 1-Nitro-7-hydroxy-8-glutathionyl-7,8-dihydronaphthalene (R07023, EC 2.5.1.18). Catalysed by glutathione S-transferase: 129786231, 129787464, 129787465, 129787466, 129787467, 129787468, GstD11, gfzf, 129788700, 129789953, 129789955, 129789956, 129789957, 129789958, 129789970, 129789984, 129790452, 129791271, 129791406, 129792219, 129792282, 129792704, 129793038, 129793236, 129793248, 129795319, 129795695; prostaglandin-H2 D-isomerase / glutathione transferase: GstS1.
- 1-Nitronaphthalene-7,8-oxide => 1-Nitro-7-glutathionyl-8-hydroxy-7,8-dihydronaphthalene. 1-Nitronaphthalene-7,8-oxide + Glutathione <=> 1-Nitro-7-glutathionyl-8-hydroxy-7,8-dihydronaphthalene (R07024, EC 2.5.1.18). Catalysed by glutathione S-transferase: 129786231, 129787464, 129787465, 129787466, 129787467, 129787468, GstD11, gfzf, 129788700, 129789953, 129789955, 129789956, 129789957, 129789958, 129789970, 129789984, 129790452, 129791271, 129791406, 129792219, 129792282, 129792704, 129793038, 129793236, 129793248, 129795319, 129795695; prostaglandin-H2 D-isomerase / glutathione transferase: GstS1.
- 1-Nitronaphthalene-5,6-oxide => 1-Nitro-5-hydroxy-6-glutathionyl-5,6-dihydronaphthalene. 1-Nitronaphthalene-5,6-oxide + Glutathione <=> 1-Nitro-5-hydroxy-6-glutathionyl-5,6-dihydronaphthalene (R07025, EC 2.5.1.18). Catalysed by glutathione S-transferase: 129786231, 129787464, 129787465, 129787466, 129787467, 129787468, GstD11, gfzf, 129788700, 129789953, 129789955, 129789956, 129789957, 129789958, 129789970, 129789984, 129790452, 129791271, 129791406, 129792219, 129792282, 129792704, 129793038, 129793236, 129793248, 129795319, 129795695; prostaglandin-H2 D-isomerase / glutathione transferase: GstS1.
- 1-Nitronaphthalene-5,6-oxide => 1-Nitro-5-glutathionyl-6-hydroxy-5,6-dihydronaphthalene. 1-Nitronaphthalene-5,6-oxide + Glutathione <=> 1-Nitro-5-glutathionyl-6-hydroxy-5,6-dihydronaphthalene (R07026, EC 2.5.1.18). Catalysed by glutathione S-transferase: 129786231, 129787464, 129787465, 129787466, 129787467, 129787468, GstD11, gfzf, 129788700, 129789953, 129789955, 129789956, 129789957, 129789958, 129789970, 129789984, 129790452, 129791271, 129791406, 129792219, 129792282, 129792704, 129793038, 129793236, 129793248, 129795319, 129795695; prostaglandin-H2 D-isomerase / glutathione transferase: GstS1.
- Bromobenzene-3,4-oxide => 3,4-Dihydro-3-hydroxy-4-S-glutathionyl bromobenzene. Bromobenzene-3,4-oxide + Glutathione <=> 3,4-Dihydro-3-hydroxy-4-S-glutathionyl bromobenzene (R07069, EC 2.5.1.18). Catalysed by glutathione S-transferase: 129786231, 129787464, 129787465, 129787466, 129787467, 129787468, GstD11, gfzf, 129788700, 129789953, 129789955, 129789956, 129789957, 129789958, 129789970, 129789984, 129790452, 129791271, 129791406, 129792219, 129792282, 129792704, 129793038, 129793236, 129793248, 129795319, 129795695; prostaglandin-H2 D-isomerase / glutathione transferase: GstS1.
- Bromobenzene-2,3-oxide => 2,3-Dihydro-2-S-glutathionyl-3-hydroxy bromobenzene. Bromobenzene-2,3-oxide + Glutathione <=> 2,3-Dihydro-2-S-glutathionyl-3-hydroxy bromobenzene (R07070, EC 2.5.1.18). Catalysed by glutathione S-transferase: 129786231, 129787464, 129787465, 129787466, 129787467, 129787468, GstD11, gfzf, 129788700, 129789953, 129789955, 129789956, 129789957, 129789958, 129789970, 129789984, 129790452, 129791271, 129791406, 129792219, 129792282, 129792704, 129793038, 129793236, 129793248, 129795319, 129795695; prostaglandin-H2 D-isomerase / glutathione transferase: GstS1.
- Benzo[a]pyrene-7,8-dihydrodiol => 7,8-Dihydro-7-hydroxy-8-S-glutathionyl-benzo[a]pyrene. Benzo[a]pyrene-7,8-dihydrodiol + Glutathione <=> 7,8-Dihydro-7-hydroxy-8-S-glutathionyl-benzo[a]pyrene + H2O (R07084, EC 2.5.1.18). Catalysed by glutathione S-transferase: 129786231, 129787464, 129787465, 129787466, 129787467, 129787468, GstD11, gfzf, 129788700, 129789953, 129789955, 129789956, 129789957, 129789958, 129789970, 129789984, 129790452, 129791271, 129791406, 129792219, 129792282, 129792704, 129793038, 129793236, 129793248, 129795319, 129795695; prostaglandin-H2 D-isomerase / glutathione transferase: GstS1.
- Benzo[a]pyrene-4,5-oxide => 4,5-Dihydro-4-hydroxy-5-S-glutathionyl-benzo[a]pyrene. Benzo[a]pyrene-4,5-oxide + Glutathione <=> 4,5-Dihydro-4-hydroxy-5-S-glutathionyl-benzo[a]pyrene (R07083, EC 2.5.1.18). Catalysed by glutathione S-transferase: 129786231, 129787464, 129787465, 129787466, 129787467, 129787468, GstD11, gfzf, 129788700, 129789953, 129789955, 129789956, 129789957, 129789958, 129789970, 129789984, 129790452, 129791271, 129791406, 129792219, 129792282, 129792704, 129793038, 129793236, 129793248, 129795319, 129795695; prostaglandin-H2 D-isomerase / glutathione transferase: GstS1.
- 2,2-Dichloroacetaldehyde => S-(2,2-Dichloro-1-hydroxy)ethyl glutathione. 2,2-Dichloroacetaldehyde + Glutathione <=> S-(2,2-Dichloro-1-hydroxy)ethyl glutathione (R07091, EC 2.5.1.18). Catalysed by glutathione S-transferase: 129786231, 129787464, 129787465, 129787466, 129787467, 129787468, GstD11, gfzf, 129788700, 129789953, 129789955, 129789956, 129789957, 129789958, 129789970, 129789984, 129790452, 129791271, 129791406, 129792219, 129792282, 129792704, 129793038, 129793236, 129793248, 129795319, 129795695; prostaglandin-H2 D-isomerase / glutathione transferase: GstS1.
- 1,1-Dichloroethylene epoxide => 2-(S-Glutathionyl)acetyl chloride. 1,1-Dichloroethylene epoxide + Glutathione <=> 2-(S-Glutathionyl)acetyl chloride + Hydrochloric acid (R07092, EC 2.5.1.18). Catalysed by glutathione S-transferase: 129786231, 129787464, 129787465, 129787466, 129787467, 129787468, GstD11, gfzf, 129788700, 129789953, 129789955, 129789956, 129789957, 129789958, 129789970, 129789984, 129790452, 129791271, 129791406, 129792219, 129792282, 129792704, 129793038, 129793236, 129793248, 129795319, 129795695; prostaglandin-H2 D-isomerase / glutathione transferase: GstS1.
- 2-(S-Glutathionyl)acetyl chloride => 2-(S-Glutathionyl)acetyl glutathione. 2-(S-Glutathionyl)acetyl chloride + Glutathione <=> 2-(S-Glutathionyl)acetyl glutathione + Hydrochloric acid (R07094, EC 2.5.1.18). Catalysed by glutathione S-transferase: 129786231, 129787464, 129787465, 129787466, 129787467, 129787468, GstD11, gfzf, 129788700, 129789953, 129789955, 129789956, 129789957, 129789958, 129789970, 129789984, 129790452, 129791271, 129791406, 129792219, 129792282, 129792704, 129793038, 129793236, 129793248, 129795319, 129795695; prostaglandin-H2 D-isomerase / glutathione transferase: GstS1.
- Chloroacetyl chloride => S-(2-Chloroacetyl)glutathione. Chloroacetyl chloride + Glutathione <=> S-(2-Chloroacetyl)glutathione + Hydrochloric acid (R07093, EC 2.5.1.18). Catalysed by glutathione S-transferase: 129786231, 129787464, 129787465, 129787466, 129787467, 129787468, GstD11, gfzf, 129788700, 129789953, 129789955, 129789956, 129789957, 129789958, 129789970, 129789984, 129790452, 129791271, 129791406, 129792219, 129792282, 129792704, 129793038, 129793236, 129793248, 129795319, 129795695; prostaglandin-H2 D-isomerase / glutathione transferase: GstS1.
- Chloral hydrate => Trichloroacetate. Chloral hydrate + NAD+ <=> Trichloroacetate + NADH + H+ (R07104, EC 1.2.1.5). Catalysed by aldehyde dehydrogenase (NAD(P)+): Aldh-III (129791772).
- Chloral hydrate => Trichloroethanol. Chloral hydrate + NADH + H+ <=> Trichloroethanol + NAD+ + H2O (R07105, EC 1.1.1.1). Catalysed by S-(hydroxymethyl)glutathione dehydrogenase / alcohol dehydrogenase: Fdh (129793529).
- Trichloroethanol <=> Trichloroethanol glucuronide. Trichloroethanol + UDP-glucuronate <=> Trichloroethanol glucuronide + UDP (R07106, EC 2.4.1.17). Catalysed by glucuronosyltransferase: 129793015, 129793029, 129793030, 129794969, 129795558.
- Trichloroethene => S-(1,2-Dichlorovinyl)glutathione. Trichloroethene + Glutathione <=> S-(1,2-Dichlorovinyl)glutathione + Hydrochloric acid (R07100, EC 2.5.1.18). Catalysed by glutathione S-transferase: 129786231, 129787464, 129787465, 129787466, 129787467, 129787468, GstD11, gfzf, 129788700, 129789953, 129789955, 129789956, 129789957, 129789958, 129789970, 129789984, 129790452, 129791271, 129791406, 129792219, 129792282, 129792704, 129793038, 129793236, 129793248, 129795319, 129795695; prostaglandin-H2 D-isomerase / glutathione transferase: GstS1.
- 2-Bromoacetaldehyde => S-(Formylmethyl)glutathione. 2-Bromoacetaldehyde + Glutathione <=> S-(Formylmethyl)glutathione + Hydrobromic acid (R07116, EC 2.5.1.18). Catalysed by glutathione S-transferase: 129786231, 129787464, 129787465, 129787466, 129787467, 129787468, GstD11, gfzf, 129788700, 129789953, 129789955, 129789956, 129789957, 129789958, 129789970, 129789984, 129790452, 129791271, 129791406, 129792219, 129792282, 129792704, 129793038, 129793236, 129793248, 129795319, 129795695; prostaglandin-H2 D-isomerase / glutathione transferase: GstS1.
- 1,2-Dibromoethane => Glutathione episulfonium ion. 1,2-Dibromoethane + Glutathione + H+ <=> Glutathione episulfonium ion + 2 Hydrobromic acid (R07113, EC 2.5.1.18). Catalysed by glutathione S-transferase: 129786231, 129787464, 129787465, 129787466, 129787467, 129787468, GstD11, gfzf, 129788700, 129789953, 129789955, 129789956, 129789957, 129789958, 129789970, 129789984, 129790452, 129791271, 129791406, 129792219, 129792282, 129792704, 129793038, 129793236, 129793248, 129795319, 129795695; prostaglandin-H2 D-isomerase / glutathione transferase: GstS1.
- Aflatoxin B1-exo-8,9-epoxide => Aflatoxin B1exo-8,9-epoxide-GSH. Aflatoxin B1-exo-8,9-epoxide + Glutathione <=> Aflatoxin B1exo-8,9-epoxide-GSH (R09409, EC 2.5.1.18). Catalysed by glutathione S-transferase: 129786231, 129787464, 129787465, 129787466, 129787467, 129787468, GstD11, gfzf, 129788700, 129789953, 129789955, 129789956, 129789957, 129789958, 129789970, 129789984, 129790452, 129791271, 129791406, 129792219, 129792282, 129792704, 129793038, 129793236, 129793248, 129795319, 129795695; prostaglandin-H2 D-isomerase / glutathione transferase: GstS1.
- Links 4-(Methylnitrosamino)-1-(3-pyridyl)-1-butanol and 4-(Methylnitrosamino)-1-(3-pyridyl)-1-butanol glucuronide. 4-(Methylnitrosamino)-1-(3-pyridyl)-1-butanol + UDP-glucuronate <=> 4-(Methylnitrosamino)-1-(3-pyridyl)-1-butanol glucuronide + UDP (R09426, EC 2.4.1.17). Catalysed by glucuronosyltransferase: 129793015, 129793029, 129793030, 129794969, 129795558.
- Links 4-(Methylnitrosamino)-1-(3-pyridyl)-1-butanol and NNAL-N-glucuronide. 4-(Methylnitrosamino)-1-(3-pyridyl)-1-butanol + UDP-glucuronate <=> NNAL-N-glucuronide + UDP (R09427, EC 2.4.1.17). Catalysed by glucuronosyltransferase: 129793015, 129793029, 129793030, 129794969, 129795558.
